MapMan bin: RNA processing > pre-RNA splicing > U2-type-intron-specific major spliceosome > U4/U6 U5 small nuclear ribonucleoprotein particle (snRNP) > protein factor (SNU23)
Species: Cucumis sativus
Database: MapMan bin assignment (MapMan store resource 536)
Identifier: 16.1.1.5.2
Parent bin: RNA processing > pre-RNA splicing > U2-type-intron-specific major spliceosome > U4/U6 U5 small nuclear ribonucleoprotein particle (snRNP)

Genes assigned to this bin (1):
- csav3_2g006940
